Protein modification > glycosylation > N-linked glycosylation > dolichol-phosphate-linked oligosaccharide precursor assembly
Arabidopsis thaliana, MapMan bin assignment (PLAZA 5.0)

Identifier: 18.1.1.4
Parent bin: Protein modification > glycosylation > N-linked glycosylation
Child terms with annotated genes: Protein modification > glycosylation > N-linked glycosylation > dolichol-phosphate-linked oligosaccharide precursor assembly > UDP-N-acetylglucosamine-phosphate transferase (ALG7) (2); Protein modification > glycosylation > N-linked glycosylation > dolichol-phosphate-linked oligosaccharide precursor assembly > alpha-1,3-glucosyltransferase (ALG8) (1); Protein modification > glycosylation > N-linked glycosylation > dolichol-phosphate-linked oligosaccharide precursor assembly > alpha-1,2 glucosyltransferase (ALG10) (1); Protein modification > glycosylation > N-linked glycosylation > dolichol-phosphate-linked oligosaccharide precursor assembly > flippase (RFT1) (1); Protein modification > glycosylation > N-linked glycosylation > dolichol-phosphate-linked oligosaccharide precursor assembly > ALG13-ALG14 UDP-N-acetylglucosamine transferase heterodimer (2); Protein modification > glycosylation > N-linked glycosylation > dolichol-phosphate-linked oligosaccharide precursor assembly > beta-1,4-mannosyl-transferase (ALG1) (1); Protein modification > glycosylation > N-linked glycosylation > dolichol-phosphate-linked oligosaccharide precursor assembly > alpha-1,3/1,6-mannosyltransferase (ALG2) (1); Protein modification > glycosylation > N-linked glycosylation > dolichol-phosphate-linked oligosaccharide precursor assembly > alpha-1,2-mannosyltransferase (ALG11) (1); Protein modification > glycosylation > N-linked glycosylation > dolichol-phosphate-linked oligosaccharide precursor assembly > alpha-1,6 mannosyltransferase (ALG12) (1); Protein modification > glycosylation > N-linked glycosylation > dolichol-phosphate-linked oligosaccharide precursor assembly > alpha-1,3-mannosyltransferase (ALG3) (1); Protein modification > glycosylation > N-linked glycosylation > dolichol-phosphate-linked oligosaccharide precursor assembly > alpha-1,2-mannosyltransferase (ALG9) (1); Protein modification > glycosylation > N-linked glycosylation > dolichol-phosphate-linked oligosaccharide precursor assembly > alpha-1,3-glucosyltransferase (ALG6) (1)

Protein modification > glycosylation > N-linked glycosylation > dolichol-phosphate-linked oligosaccharide precursor assembly > UDP-N-acetylglucosamine-phosphate transferase (ALG7) (2):
GPT, AT3G57220

Protein modification > glycosylation > N-linked glycosylation > dolichol-phosphate-linked oligosaccharide precursor assembly > alpha-1,3-glucosyltransferase (ALG8) (1):
- AT2G44660 (ALG6, ALG8 glycosyltransferase family)

Protein modification > glycosylation > N-linked glycosylation > dolichol-phosphate-linked oligosaccharide precursor assembly > alpha-1,2 glucosyltransferase (ALG10) (1):
- ALG10 (DIE2/ALG10 family)

Protein modification > glycosylation > N-linked glycosylation > dolichol-phosphate-linked oligosaccharide precursor assembly > flippase (RFT1) (1):
- AT5G07630 (lipid transporter)

Protein modification > glycosylation > N-linked glycosylation > dolichol-phosphate-linked oligosaccharide precursor assembly > ALG13-ALG14 UDP-N-acetylglucosamine transferase heterodimer (2):
AT4G16710, AT4G18230

Protein modification > glycosylation > N-linked glycosylation > dolichol-phosphate-linked oligosaccharide precursor assembly > beta-1,4-mannosyl-transferase (ALG1) (1):
AT1G16570

Protein modification > glycosylation > N-linked glycosylation > dolichol-phosphate-linked oligosaccharide precursor assembly > alpha-1,3/1,6-mannosyltransferase (ALG2) (1):
AT1G78800

Protein modification > glycosylation > N-linked glycosylation > dolichol-phosphate-linked oligosaccharide precursor assembly > alpha-1,2-mannosyltransferase (ALG11) (1):
LEW3

Protein modification > glycosylation > N-linked glycosylation > dolichol-phosphate-linked oligosaccharide precursor assembly > alpha-1,6 mannosyltransferase (ALG12) (1):
- ALG12 (homolog of asparagine-linked glycosylation 12)

Protein modification > glycosylation > N-linked glycosylation > dolichol-phosphate-linked oligosaccharide precursor assembly > alpha-1,3-mannosyltransferase (ALG3) (1):
ALG3

Protein modification > glycosylation > N-linked glycosylation > dolichol-phosphate-linked oligosaccharide precursor assembly > alpha-1,2-mannosyltransferase (ALG9) (1):
EBS3

Protein modification > glycosylation > N-linked glycosylation > dolichol-phosphate-linked oligosaccharide precursor assembly > alpha-1,3-glucosyltransferase (ALG6) (1):
AT5G38460
